Organism: Kyrpidia spormannii. Proteins placed by automatic annotation (unreviewed entries).

Sub-pathway: GMP from XMP (L-Gln route)
Step 1 of 1: GMP synthase (glutamine-hydrolyzing) (EC 6.3.5.2). Genes: guaA (CVV65_01285, A0A2K8N2L1)
  XMP + L-glutamine + ATP + H2O = GMP + L-glutamate + AMP + diphosphate + 2 H(+) [RHEA:11680]

Pathway: GMP biosynthesis (purine metabolism) in Kyrpidia spormannii.
